# Phosphotransferase system (PTS) - Mycoplasmopsis columbina
KEGG pathway mcom02060
Organism: Mycoplasmopsis columbina (Prokaryotes > Bacteria > Mycoplasmatota > Mycoplasmopsis)
Projected from a reference pathway through KEGG orthologs, so not all of it need apply to this organism.
Only part of this genome's gene assignments is listed here.
Class: Environmental Information Processing > Membrane transport

Genes
* ptsH (NCTC10178_00541): phosphocarrier protein HPr [K02784]
